Methane metabolism - Carboxydothermus hydrogenoformans
KEGG pathway chy00680
Organism: Carboxydothermus hydrogenoformans (Prokaryotes > Bacteria > Clostridia > Carboxydothermus)
The steps and any description are KEGG's general ones. This genome's genes are matched to them by orthology.
Class: Metabolism > Energy metabolism

Methane is metabolized principally by methanotrophs and methanogens in the global carbon cycle. Methanotrophs consume methane as the only source of carbon, while methanogens produce methane as a metabolic byproduct. Methylotrophs, which are microorganisms that can obtain energy for growth by oxidizing one-carbon compounds, such as methanol and methane, are situated between methanotrophs and methanogens. Methanogens can obtain energy for growth by converting a limited number of substrates to methane under anaerobic conditions. Three types of methanogenic pathways are known: CO2 to methane, methanol to methane, and acetate to methane. Methanogens use 2-mercaptoethanesulfonate (CoM; coenzyme M) as the terminal methyl carrier in methanogenesis and have four enzymes for CoM biosynthesis. Coenzyme B-Coenzyme M heterodisulfide reductase (Hdr), requiring for the final reaction steps of methanogenic pathway, is divided into two types: cytoplasmic HdrABC in most methanogens and membrane-bound HdrED in Methanosarcina species. In methanotrophs and methyltrophs methane is oxidized to form formaldehyde, which is at the diverging point for further oxidation to CO2 for energy source and assimilation for biosynthesis. There are three pathways that convert formaldehyde to C2 or C3 compounds: serine pathway, ribulose monophosphate pathway, and xylulose monophosphate pathway. The first two pathways are found in prokaryotes and the third is found in yeast. As a special case of methylotrophs, various amines can be used as carbon sources in trimethylamine metabolism.

Formaldehyde assimilation, ribulose monophosphate pathway (module M00345, partly present)
1) D-Ribulose 5-phosphate + Formaldehyde => D-arabino-Hex-3-ulose 6-phosphate. Reaction R05338. No gene is listed for this step.
2) D-arabino-Hex-3-ulose 6-phosphate => D-Fructose 6-phosphate. Reaction R05339. No gene is listed for this step.
3) D-Fructose 6-phosphate => D-Fructose 1,6-bisphosphate. ATP + D-Fructose 6-phosphate <=> ADP + D-Fructose 1,6-bisphosphate (R00756, EC 2.7.1.11). Catalysed by 6-phosphofructokinase 1: pfkA (CHY_1143); ATP-dependent phosphofructokinase / diphosphate-dependent phosphofructokinase: CHY_1349.
4) D-Fructose 1,6-bisphosphate <=> D-Glyceraldehyde 3-phosphate. D-Fructose 1,6-bisphosphate <=> Glycerone phosphate + D-Glyceraldehyde 3-phosphate (R01068, EC 4.1.2.13). Catalysed by fructose 1,6-bisphosphate aldolase/phosphatase: CHY_1039; fructose-bisphosphate aldolase, class II: fba (CHY_0128).

Further reactions
* Glycine => L-Serine. 5,10-Methylenetetrahydrofolate + Glycine + H2O <=> Tetrahydrofolate + L-Serine (R00945, EC 2.1.2.1). Catalysed by glycine hydroxymethyltransferase: glyA (CHY_2557).
* 2-Phospho-D-glycerate <=> Phosphoenolpyruvate. 2-Phospho-D-glycerate <=> Phosphoenolpyruvate + H2O (R00658, EC 4.2.1.11). Catalysed by enolase 1/2/3: eno (CHY_0284).
* CO2 => Formylmethanofuran. Formylmethanofuran + 2 Oxidized ferredoxin + H2O <=> Methanofuran + 2 Reduced ferredoxin + CO2 + 2 H+ (R03015, EC 1.2.7.12). Catalysed by formylmethanofuran dehydrogenase subunit E: CHY_2194.
* Coenzyme M 7-mercaptoheptanoylthreonine-phosphate heterodisulfide => Coenzyme B + Coenzyme M. Coenzyme B + Coenzyme M + 2 Oxidized ferredoxin <=> Coenzyme M 7-mercaptoheptanoylthreonine-phosphate heterodisulfide + 2 Reduced ferredoxin + 2 H+ (R11931, EC 1.8.7.3). Catalysed by heterodisulfide reductase subunit A2: CHY_0930, CHY_1230; heterodisulfide reductase subunit B2: CHY_0714, CHY_0929.
* Coenzyme M 7-mercaptoheptanoylthreonine-phosphate heterodisulfide => Coenzyme B + Coenzyme M. Coenzyme B + Coenzyme M + 2 Coenzyme F420 + 2 Reduced ferredoxin + 2 H+ <=> Coenzyme M 7-mercaptoheptanoylthreonine-phosphate heterodisulfide + 2 Reduced coenzyme F420 + 2 Oxidized ferredoxin (R11928, EC 1.8.98.4). Catalysed by heterodisulfide reductase subunit A2: CHY_0930, CHY_1230; heterodisulfide reductase subunit B2: CHY_0714, CHY_0929.
* Coenzyme M 7-mercaptoheptanoylthreonine-phosphate heterodisulfide => Coenzyme B + Coenzyme M. Coenzyme B + Coenzyme M + 2 Reduced ferredoxin + 2 H+ <=> Coenzyme M 7-mercaptoheptanoylthreonine-phosphate heterodisulfide + 2 Oxidized ferredoxin + 2 Hydrogen (R11943, EC 1.8.98.5). Catalysed by heterodisulfide reductase subunit A2: CHY_0930, CHY_1230; heterodisulfide reductase subunit B2: CHY_0714, CHY_0929.
* Coenzyme M 7-mercaptoheptanoylthreonine-phosphate heterodisulfide => Coenzyme B + Coenzyme M. Coenzyme B + Coenzyme M + 2 Reduced ferredoxin + 2 CO2 + 2 H+ <=> Coenzyme M 7-mercaptoheptanoylthreonine-phosphate heterodisulfide + 2 Oxidized ferredoxin + 2 Formate (R11944, EC 1.8.98.6). Catalysed by formate dehydrogenase (coenzyme F420) beta subunit: CHY_0932; heterodisulfide reductase subunit A2: CHY_0930, CHY_1230; heterodisulfide reductase subunit B2: CHY_0714, CHY_0929.
* Acetyl-CoA => 5-Methyl-5,6,7,8-tetrahydromethanopterin. Acetyl-CoA + 5,6,7,8-Tetrahydromethanopterin <=> CoA + 5-Methyl-5,6,7,8-tetrahydromethanopterin + CO (R09096). Catalysed by acetyl-CoA decarbonylase/synthase, CODH/ACS complex subunit delta: acsD (CHY_1226); acetyl-CoA decarbonylase/synthase, CODH/ACS complex subunit gamma: acsC (CHY_1223).
* D-Fructose 1,6-bisphosphate => D-Fructose 6-phosphate. D-Fructose 1,6-bisphosphate + H2O <=> D-Fructose 6-phosphate + Orthophosphate (R00762, EC 3.1.3.11). Catalysed by fructose 1,6-bisphosphate aldolase/phosphatase: CHY_1039; fructose-1,6-bisphosphatase II: glpX (CHY_0787).
* CO2 <=> CO. CO + H2O + 2 Oxidized ferredoxin <=> CO2 + 2 Reduced ferredoxin + 2 H+ (R07157, EC 1.2.7.4). Catalysed by anaerobic carbon-monoxide dehydrogenase iron sulfur subunit: cooF1 (CHY_0086), cooF2 (CHY_0735), CHY_1713, cooF3 (CHY_1825); anaerobic carbon-monoxide dehydrogenase catalytic subunit: cooSV (CHY_0034), cooSII (CHY_0085), cooSIV (CHY_0736), cooSI (CHY_1824).
* CO => Acetyl-CoA. Acetyl-CoA + Tetrahydrosarcinapterin <=> CoA + 5-Methyl-H4SPT + CO (R10219). Catalysed by acetyl-CoA decarbonylase/synthase, CODH/ACS complex subunit delta: acsD; acetyl-CoA decarbonylase/synthase, CODH/ACS complex subunit gamma: acsC.
* L-Serine => 5,10-Methylenetetrahydromethanopterin. L-Serine + 5,6,7,8-Tetrahydromethanopterin <=> 5,10-Methylenetetrahydromethanopterin + Glycine + H2O (R09099, EC 2.1.2.1). Catalysed by glycine hydroxymethyltransferase: glyA.
* CO2 => Formate. Formate + NADP+ <=> CO2 + NADPH + H+ (R00134, EC 1.17.1.10). Catalysed by formate dehydrogenase (NADP+) alpha subunit: fdhA (CHY_0733).
* Formate => CO2. Formate + NAD+ <=> H+ + CO2 + NADH (R00519, EC 1.17.1.9). Catalysed by formate dehydrogenase major subunit: fdoG (CHY_0793); formate dehydrogenase iron-sulfur subunit: fdoH (CHY_0794); formate dehydrogenase subunit gamma: fdoI (CHY_0795).
* Formate => CO2. Formate + Coenzyme F420 <=> CO2 + Reduced coenzyme F420 (R10797, EC 1.17.98.3). Catalysed by formate dehydrogenase (coenzyme F420) beta subunit: CHY_0932.
* Formylmethanofuran => Formate. Formylmethanofuran + H2O <=> Formate + Methanofuran (R08060, EC 1.2.7.12). Catalysed by formylmethanofuran dehydrogenase subunit E: CHY_2194.
* Coenzyme F420 => Reduced coenzyme F420. Coenzyme F420 + Hydrogen <=> Reduced coenzyme F420 (R03025, EC 1.12.98.1). Catalysed by coenzyme F420 hydrogenase subunit beta: CHY_1362.

Compounds on the reference map, across all species
CO2; Pyruvate; Acetyl-CoA; Acetate; Oxaloacetate; Glycine; Glyoxylate; Formate; L-Serine; Formaldehyde; Phosphoenolpyruvate; L-Tyrosine; D-Fructose 6-phosphate; Tetrahydrofolate; Glycerone phosphate; D-Glyceraldehyde 3-phosphate; Methanol; 5,10-Methylenetetrahydrofolate; (S)-Malate; Hydroxypyruvate; Glycerone; 3-Phospho-D-glycerate; D-Ribulose 5-phosphate; Methylamine; Acetyl phosphate; D-Xylulose 5-phosphate; CO; D-Glycerate; 2-Oxoadipate; D-Fructose 1,6-bisphosphate; Tyramine; Dimethylamine; Trimethylamine; Sulfoacetaldehyde; 2-Phospho-D-glycerate; Methanofuran; Coenzyme F420; Formylmethanofuran; O-Phospho-L-serine; S-Formylglutathione; N-Methyl-L-glutamate; Reduced coenzyme F420; Trimethylamine N-oxide; 5,6,7,8-Tetrahydromethanopterin; 5-Formyl-5,6,7,8-tetrahydromethanopterin; Methane; 3-Phosphonooxypyruvate; Coenzyme M; 2-(Methylthio)ethanesulfonate; 5,10-Methenyltetrahydromethanopterin; L-Malyl-CoA; 5,10-Methylenetetrahydromethanopterin; 5-Methyl-5,6,7,8-tetrahydromethanopterin; Coenzyme B; 5-Amino-6-(1-D-ribitylamino)uracil; Coenzyme M 7-mercaptoheptanoylthreonine-phosphate heterodisulfide; 3-Sulfopyruvate; D-arabino-Hex-3-ulose 6-phosphate; (2R)-O-Phospho-3-sulfolactate; (2R)-3-Sulfolactate; S-(Hydroxymethyl)glutathione; (R)-(Homo)2-citrate; 2-Oxopimelate; 2-Oxosuberate; 7-Oxoheptanoic acid; 7-Mercaptoheptanoic acid; 7-Mercaptoheptanoylthreonine; (-)-threo-Iso(homo)2-citrate; (R)-(Homo)3-citrate; (-)-threo-Iso(homo)3-citrate; 5-Methyl-H4SPT; Tetrahydrosarcinapterin; Coenzyme F420-3; Coenzyme F420-1; Coenzyme F420-0; 7,8-Didemethyl-8-hydroxy-5-deazariboflavin; (2S)-Lactyl-2-diphospho-5'-guanosine; (2S)-2-Phospholactate; cis-(Homo)2-aconitate; cis-(Homo)3-aconitate; gamma-Glutamyltyramine; (5-Formylfuran-3-yl)methyl phosphate; [5-(Aminomethyl)furan-3-yl]methyl phosphate; [5-(Aminomethyl)furan-3-yl]methyl diphosphate; (4-{4-[2-(gamma-L-Glutamylamino)ethyl]phenoxymethyl}furan-2-yl)methanamine; 5-Amino-5-(4-hydroxybenzyl)-6-(D-ribitylimino)-5,6-dihydrouracil; Dehydro coenzyme F420-0; Enolpyruvoyl-2-diphospho-5'-guanosine

Related pathways
* Glycolysis / Gluconeogenesis; Pentose phosphate pathway; Glycine, serine and threonine metabolism; Lysine biosynthesis; Glyoxylate and dicarboxylate metabolism; Other carbon fixation pathways; Riboflavin metabolism; Folate biosynthesis; Nitrogen metabolism; Sulfur metabolism
